Organism: Halorubrum lacusprofundi ATCC 49239. Proteins placed by automatic annotation (unreviewed entries).

Sub-pathway: cob(II)yrinate a,c-diamide from sirohydrochlorin (anaerobic route)
Step 10 of 10: cobyrinate a,c-diamide synthase (glutamine-hydrolyzing) (EC 6.3.5.11). Genes: cbiA (Hlac_0231, B9LRL3)
  cob(II)yrinate + 2 L-glutamine + 2 ATP + 2 H2O = cob(II)yrinate a,c diamide + 2 L-glutamate + 2 ADP + 2 phosphate + 2 H(+) [RHEA:26289]

Not placed at a step:
Other members. Genes: cobD (Hlac_0232, B9LRL4), cobQ (Hlac_0238, B9LRM0), Hlac_3459 (B9LWX8), Hlac_3460 (B9LWX9), Hlac_3473 (B9LWZ2), Hlac_3474 (B9LWZ3)

Pathway: adenosylcobalamin biosynthesis (cofactor biosynthesis) in Halorubrum lacusprofundi ATCC 49239.
